Exchange and demand reactions in Pseudomonas cremoricolorata
Subsystem of KBase model GCF_000759535.1, a genome-scale metabolic model of Pseudomonas cremoricolorata. It holds 122 reactions.

Boundary reactions, extracellular space, leaves the system: Gly-Gln; L-Serine; BET; Gly-Cys; D-Alanine; L-Aspartate; GABA; Cytosine; D-Mannitol; Ubiquinone-8; L-methionine R-oxide; Sulfoacetate; hexanesulfonate; Gly-Met; Taurine; Spermidine; L-Cysteate; gly-asp-L; Vitamin B12; N-Acetyl-D-glucosamine; Fumarate; Gly-Phe; Ornithine; Isethionate; D-Methionine; Sorbitol; Hg2+; Sucrose; Maltose; Nitrite; MOPS; Ala-His; Uracil; Ursin; Cys-Gly; H2S2O3; L-Malate; L-Glutamine; L-Valine; Ala-Gln; Cd2+; Cbl; L-alanylglycine; Ala-Leu; L-Methionine S-oxide; L-Glutamate; GLUM; L-Histidine; Pb; L-Methionine; Arsenate; CO2; Succinate; Vitamin B12r; Gly-Tyr; L-Arginine; ala-L-asp-L; Gly-Leu; methanesulfonate; ala-L-glu-L; L-Lysine; Nitrate; Ferrichrome; gly-glu-L; met-L-ala-L; Malonate; ocdca; L-Tyrosine; Palmitate; L-Tryptophan; Aminoethanol; L-Leucine; Ubiquinol-8; 4-Hydroxy-benzylalcohol; Arsenite; gly-pro-L; Myristic acid; Glycerol; PPi; Putrescine; TRHL; L-Proline; ethanesulfonate; Glycine; Salicin; L-Isoleucine; Dulcose; D-Mannose; L-Phenylalanine; L-Lactate; 2-Oxoglutarate; Nicotinamide ribonucleotide; HYXN; D-Serine; butanesulfonate; Choline; Urea; ala-L-Thr-L; Fe(III)dicitrate; gly-asn-L; Citrate; D-Fructose.

Boundary reactions, extracellular space, both ways: Ca2+; O2; H+; Sulfate; Cl-; Mn2+; fe3; K+; Co2+; Phosphate; Cu2+; Zn2+; Mg; D-Glucose; NH3; Na+; H2O.

Boundary reactions, cytosol, leaves the system: Biomass; glycogen(n-1); S-Adenosyl-4-methylthio-2-oxobutanoate.